L-serine biosynthesis in Niastella caeni

Class: Amino-acid biosynthesis. Proteins placed by automatic annotation (unreviewed entries).

Sub-pathway: L-serine from 3-phospho-D-glycerate
Step 1 of 3: phosphoglycerate dehydrogenase (EC 1.1.1.95); 2-oxoglutarate reductase (EC 1.1.1.399). Genes: serA (FAM09_15920, A0A4V4H0W5)
  (2R)-3-phosphoglycerate + NAD(+) = 3-phosphooxypyruvate + NADH + H(+) [RHEA:12641]
  (R)-2-hydroxyglutarate + NAD(+) = 2-oxoglutarate + NADH + H(+) [RHEA:49612]
Step 2 of 3: phosphoserine transaminase (EC 2.6.1.52). Genes: serC (FAM09_19605, A0A4S8HP38)
  O-phospho-L-serine + 2-oxoglutarate = 3-phosphooxypyruvate + L-glutamate [RHEA:14329]
  4-(phosphooxy)-L-threonine + 2-oxoglutarate = (R)-3-hydroxy-2-oxo-4-phosphooxybutanoate + L-glutamate [RHEA:16573]
